Organism: Myxococcus llanfairpwllgwyngyllgogerychwyrndrobwllllantysiliogogogochensis. Proteins placed by automatic annotation (unreviewed entries).

Member: phosphoenolpyruvate carboxykinase (GTP) (EC 4.1.1.32). Genes: pckG (FJV41_35960, A0A540WQ21)
  oxaloacetate + GTP = phosphoenolpyruvate + GDP + CO2 [RHEA:10388]
Member: glucose-6-phosphate isomerase (EC 5.3.1.9). Genes: pgi (FJV41_41510, A0A540WM08)
  alpha-D-glucose 6-phosphate = beta-D-fructose 6-phosphate [RHEA:11816]
Member: triose-phosphate isomerase (EC 5.3.1.1). Genes: tpiA (FJV41_02940, A0A540X7Y3)
  D-glyceraldehyde 3-phosphate = dihydroxyacetone phosphate [RHEA:18585]
Member: phosphoenolpyruvate carboxykinase (ATP) (EC 4.1.1.49). Genes: FJV41_50810 (A0A540WIJ6)
  oxaloacetate + ATP = phosphoenolpyruvate + ADP + CO2 [RHEA:18617]

Pathway: gluconeogenesis (carbohydrate biosynthesis) in Myxococcus llanfairpwllgwyngyllgogerychwyrndrobwllllantysiliogogogochensis.
